Alanine and aspartate metabolism in Barnesiella viscericola DSM 18177
Subsystem of AGORA2 Barnesiella viscericola DSM 18177, a genome-scale metabolic model of Barnesiella viscericola DSM 18177, version 2.01. It holds 8 reactions and 11 genes.

- L-alanine + H2O + NAD+ ⇌ H+ + NADH + Ammonium + Pyruvate in the cytosol. Alanine dehydrogenase (EC 1.4.1.1), encoded by ald [BARVI_RS10510] or BARVI_RS06425.
- L-alanine ⇌ D-alanine in the cytosol. Alanine Racemase (EC 5.1.1.1), encoded by BARVI_RS05125.
- 2 D-alanine + ATP → ADP + D-Alanyl-D-alanine + H+ + phosphate in the cytosol. D-alanine--D-alanine ligase (EC 6.3.2.4), no gene assigned.
- L-aspartate + ATP + L-citrulline → AMP + N(omega)-(L-Arginino)succinate + H+ + Diphosphate in the cytosol. Argininosuccinate Synthase (EC 6.3.4.5), encoded by BARVI_RS09115.
- N(omega)-(L-Arginino)succinate ⇌ L-arginine + Fumarate in the cytosol. Argininosuccinate Lyase (EC 4.3.2.1), encoded by argH [BARVI_RS10645].
- L-aspartate + ATP + L-glutamine + H2O → AMP + L-asparagine + L-glutamate + H+ + Diphosphate in the cytosol. Asparagine Synthase (Glutamine-Hydrolysing) (EC 6.3.5.4), encoded by asnB [BARVI_RS00305] or BARVI_RS08000.
- 2-Oxoglutarate + L-aspartate ⇌ L-glutamate + Oxaloacetate in the cytosol. Aspartate Transaminase (EC 2.6.1.1), encoded by BARVI_RS12515 or BARVI_RS05720 or BARVI_RS01230.
- L-aspartate + ATP + Ammonium → AMP + L-asparagine + H+ + Diphosphate in the cytosol. asparagine synthetase (EC 6.3.1.1), encoded by asnA [BARVI_RS10880].

Genes: ald, BARVI_RS06425, BARVI_RS05125, argH, BARVI_RS09115, asnB, BARVI_RS08000, asnA, BARVI_RS12515, BARVI_RS05720, BARVI_RS01230